L-cysteine biosynthesis in Agromyces aureus

Class: Amino-acid biosynthesis. Proteins placed by automatic annotation (unreviewed entries).

Sub-pathway: L-cysteine from L-homocysteine and L-serine
Step 1 of 2: cystathionine beta-synthase (EC 4.2.1.22). Genes: ATC03_03380 (A0A191WCK4)
  L-homocysteine + L-serine = L,L-cystathionine + H2O [RHEA:10112]
